One subsystem of EMBL GEMs Saccharomonospora marina XMU15, a genome-scale metabolic model of Saccharomonospora marina XMU15: 10 reactions and 14 genes.
The model file names no subsystems; reactions are grouped by the subsystem or pathway that their identifiers have in BiGG, VMH, KEGG or MetaCyc, so a group may be only a fragment of its pathway.

1. Glucose 6-phosphate dehydrogenase, EC 1.1.1.49
   D-Glucose 6-phosphate + Nicotinamide adenine dinucleotide phosphate <-> 6-phospho-D-glucono-1,5-lactone + H+ + Nicotinamide adenine dinucleotide phosphate - reduced  (cytosol)
   Genes: WP_009154899.1

2. 6-phosphogluconolactonase, EC 3.1.1.31
   6-phospho-D-glucono-1,5-lactone + H2O -> 6-Phospho-D-gluconate + H+  (cytosol)
   Genes: WP_009154902.1

3. 6-phosphogluconate dehydratase, EC 4.2.1.12
   6-Phospho-D-gluconate -> 2-Dehydro-3-deoxy-D-gluconate 6-phosphate + H2O  (cytosol)
   Genes: WP_009154227.1 or WP_009155358.1

4. 2-dehydro-3-deoxy-phosphogluconate aldolase, EC 4.1.2.55
   2-Dehydro-3-deoxy-D-gluconate 6-phosphate -> Glyceraldehyde 3-phosphate + Pyruvate  (cytosol)

5. Transaldolase, EC 2.2.1.2
   Glyceraldehyde 3-phosphate + Sedoheptulose 7-phosphate <-> D-Erythrose 4-phosphate + D-Fructose 6-phosphate  (cytosol)
   Genes: WP_009154897.1

6. Transketolase, EC 2.2.1.1
   D-Erythrose 4-phosphate + D-Xylulose 5-phosphate <-> D-Fructose 6-phosphate + Glyceraldehyde 3-phosphate  (cytosol)
   Genes: WP_009153596.1 or WP_009156651.1 or WP_040925659.1

7. Transketolase, EC 2.2.1.1
   Alpha-D-Ribose 5-phosphate + D-Xylulose 5-phosphate <-> Glyceraldehyde 3-phosphate + Sedoheptulose 7-phosphate  (cytosol)
   Genes: WP_009153596.1 or WP_009156651.1 or WP_040925659.1

8. Phosphogluconate dehydrogenase, EC 1.1.1.44
   6-Phospho-D-gluconate + Nicotinamide adenine dinucleotide phosphate -> CO2 + Nicotinamide adenine dinucleotide phosphate - reduced + D-Ribulose 5-phosphate  (cytosol)
   Genes: WP_009151718.1 or WP_009156636.1

9. Ribulose 5-phosphate 3-epimerase, EC 5.1.3.1
   D-Ribulose 5-phosphate <-> D-Xylulose 5-phosphate  (cytosol)
   Genes: WP_009153595.1 or WP_009154016.1

10. Ribose-5-phosphate isomerase, EC 5.3.1.6
   Alpha-D-Ribose 5-phosphate <-> D-Ribulose 5-phosphate  (cytosol)
   Genes: WP_009153006.1 or WP_009153290.1

Subsystem: Pentose phosphate pathway